Organism: Nitrincola tibetensis. Proteins placed by automatic annotation (unreviewed entries).

Sub-pathway: L-homoserine from L-aspartate
Step 1 of 3: aspartate kinase (EC 2.7.2.4). Genes: DN062_14630 (A0A364NJE3)
  L-aspartate + ATP = 4-phospho-L-aspartate + ADP [RHEA:23776]
Step 2 of 3: aspartate-semialdehyde dehydrogenase (EC 1.2.1.11). Genes: asd (DN062_15030, A0A364NJ18)
  L-aspartate 4-semialdehyde + phosphate + NADP(+) = 4-phospho-L-aspartate + NADPH + H(+) [RHEA:24284]
Step 3 of 3: homoserine dehydrogenase (EC 1.1.1.3). Genes: DN062_09055 (A0A364NN86)
  L-homoserine + NAD(+) = L-aspartate 4-semialdehyde + NADH + H(+) [RHEA:15757]

Sub-pathway: O-succinyl-L-homoserine from L-homoserine
Step 1 of 1: homoserine O-succinyltransferase (EC 2.3.1.46). Genes: metXS (DN062_04740, A0A364NPI5)
  L-homoserine + succinyl-CoA = O-succinyl-L-homoserine + CoA [RHEA:22008]

Sub-pathway: L-homocysteine from O-succinyl-L-homoserine
Step 1 of 1. Genes: metZ (DN062_14975, A0A364NJ09)
  O-succinyl-L-homoserine + hydrogen sulfide = L-homocysteine + succinate [RHEA:27826]

Sub-pathway: L-methionine from L-homocysteine (MetH route)
Step 1 of 1: methionine synthase (EC 2.1.1.13). Genes: DN062_03405 (A0A364NQD4)
  (6S)-5-methyl-5,6,7,8-tetrahydrofolate + L-homocysteine = (6S)-5,6,7,8-tetrahydrofolate + L-methionine [RHEA:11172]

Pathway: L-methionine biosynthesis via de novo pathway (amino-acid biosynthesis) in Nitrincola tibetensis.
